EMBL GEMs Mycoplasma collis ATCC 35278: NAD Metabolism
Organism: Mycoplasma collis ATCC 35278
6 reactions and 2 genes.
The model file names no subsystems; reactions are grouped by the subsystem or pathway that their identifiers have in BiGG, VMH, KEGG or MetaCyc, so a group may be only a fragment of its pathway.

1. Nicotinate-mononucleotide adenylyltransferase (NADS2), EC 6.3.5.1
   ATP + Deamino-NAD+ + L-Glutamine + H2O → AMP + L-Glutamate + H+ + NAD+ + Diphosphate  (cytosol)

2. Nicotinate D-ribonucleotide synthase (ATP) (NICRNS), EC 2.7.1.173
   ATP + Nicotinate D-ribonucleoside → ADP + H+ + Nicotinate D-ribonucleotide  (cytosol)

3. 5'-nucleotidase (NT5C), EC 3.1.3.5
   H2O + Nicotinate D-ribonucleotide → Phosphate + Nicotinate D-ribonucleoside  (cytosol)
   Genes: WP_033161062.1

4. Nicotinamide ribonucleotide phosphohydrolase (NMNHYD), EC 3.1.3.5
   H2O + NMN → Phosphate + N Ribosylnicotinamide C11H15N2O5  (cytosol)
   Genes: WP_033161062.1

5. Purine nucleoside phosphorylase (PNP), EC 2.4.2.1
   Phosphate + N Ribosylnicotinamide C11H15N2O5 ⇌ H+ + Nicotinamide + Alpha-D-Ribose 1-phosphate  (cytosol)
   Genes: WP_033160973.1

6. NMN synthetase (NMNS), EC 2.4.2.12
   H+ + Nicotinamide + 5-Phospho-alpha-D-ribose 1-diphosphate → NMN + Diphosphate  (cytosol)